A KEGG organism pathway
Organism: Ruegeria conchae (Prokaryotes > Bacteria > Alphaproteobacteria > Ruegeria)
Projected from a reference pathway through KEGG orthologs, so not all of it need apply to this organism.

[Reaction sequence 1]
Step 1: D-Fructose 6-phosphate <=> D-Mannose 6-phosphate. D-Mannose 6-phosphate <=> D-Fructose 6-phosphate (R00772, EC 5.3.1.8). Catalysed by mannose-1-phosphate guanylyltransferase / mannose-6-phosphate isomerase: K3740_22275.
Step 2: D-Mannose 6-phosphate <=> D-Mannose 1-phosphate (R01818, EC 5.4.2.8). Catalysed by phosphomannomutase / phosphoglucomutase: K3740_13175.
Step 3: D-Mannose 1-phosphate => GDP-mannose. GTP + D-Mannose 1-phosphate <=> Diphosphate + GDP-mannose (R00885, EC 2.7.7.13). Catalysed by mannose-1-phosphate guanylyltransferase / mannose-6-phosphate isomerase: K3740_22275.

[Reaction sequence 2]
Step 1: GDP-mannose => GDP-4-dehydro-6-deoxy-D-mannose. GDP-mannose <=> GDP-4-dehydro-6-deoxy-D-mannose + H2O (R00888, EC 4.2.1.47). Catalysed by GDPmannose 4,6-dehydratase: gmd (K3740_22290).
Step 2: GDP-4-dehydro-6-deoxy-D-mannose => GDP-L-fucose. GDP-L-fucose + NADP+ <=> GDP-4-dehydro-6-deoxy-D-mannose + NADPH + H+ (R05692, EC 1.1.1.271). Catalysed by GDP-L-fucose synthase: K3740_22285.

[Further reactions]
- D-Fructose => D-Fructose 6-phosphate. ATP + D-Fructose <=> ADP + D-Fructose 6-phosphate (R00760, EC 2.7.1.4). Catalysed by fructokinase: K3740_22385.
- D-Fructose 1,6-bisphosphate => D-Fructose 6-phosphate. D-Fructose 1,6-bisphosphate + H2O <=> D-Fructose 6-phosphate + Orthophosphate (R00762, EC 3.1.3.11). Catalysed by fructose-1,6-bisphosphatase II / sedoheptulose-1,7-bisphosphatase: glpX (K3740_11090).
- D-Fructose 1,6-bisphosphate <=> D-Glyceraldehyde 3-phosphate. D-Fructose 1,6-bisphosphate <=> Glycerone phosphate + D-Glyceraldehyde 3-phosphate (R01068, EC 4.1.2.13). Catalysed by fructose-bisphosphate aldolase, class I: K3740_07985; fructose-bisphosphate aldolase, class II: K3740_17200.
- D-Glyceraldehyde 3-phosphate <=> Glycerone phosphate (R01015, EC 5.3.1.1). Catalysed by triosephosphate isomerase (TIM): tpiA (K3740_07650).
- D-Fructose 1-phosphate <=> Glycerone phosphate + D-Glyceraldehyde (R02568, EC 4.1.2.13). Catalysed by fructose-bisphosphate aldolase, class I: K3740_07985; fructose-bisphosphate aldolase, class II: K3740_17200.
- D-Mannose => D-Mannose 6-phosphate. Protein N(pi)-phospho-L-histidine + D-Mannose <=> Protein histidine + D-Mannose 6-phosphate (R02630, EC 2.7.1.191). Catalysed by mannose PTS system EIIA component: K3740_04165.
- L-Rhamnose <=> L-Rhamnulose (R02437, EC 5.3.1.14). Catalysed by L-rhamnose isomerase: K3740_20185.
- D-Sorbitol <=> D-Fructose. D-Sorbitol + NAD+ <=> D-Fructose + NADH + H+ (R00875, EC 1.1.1.-). Catalysed by galactitol 2-dehydrogenase / sorbitol dehydrogenase: K3740_04435.
- alpha-D-Glucose <=> D-Fructose (R00878, EC 5.3.1.5). Catalysed by xylose isomerase: xylA (K3740_20390).
- 2-Dehydro-3-deoxy-L-fuconate => 2,4-Diketo-3-deoxy-L-fuconate. 2-Dehydro-3-deoxy-L-fuconate + NAD+ <=> 2,4-Diketo-3-deoxy-L-fuconate + NADH + H+ (R10690, EC 1.1.1.434). Catalysed by 2-dehydro-3-deoxy-L-fuconate 4-dehydrogenase: K3740_04805.
- Mannitol <=> D-Fructose. Mannitol + NAD+ <=> D-Fructose + NADH + H+ (R00868, EC 1.1.1.67). Catalysed by mannitol 2-dehydrogenase: K3740_04430.

The pathway described above: Fructose and mannose metabolism - Ruegeria conchae
KEGG pathway rcon00051
Class: Metabolism > Carbohydrate metabolism

[Modules complete in this genome]
- GDP-L-Fuc biosynthesis, GDP-Man => GDP-L-Fuc (M01016)
- GDP-Man biosynthesis, Fru-6P => GDP-Man (M01000)
